Fumigatus_GEM (panAsp-GEM): Sterol Metabolism
Organism: Aspergillus fumigatus
4 reactions and 5 genes.
The model file names no subsystems; reactions are grouped by the subsystem or pathway that their identifiers have in BiGG, VMH, KEGG or MetaCyc, so a group may be only a fragment of its pathway.

reaction | equation | compartment | EC | gene rule | PMID
R2534: (S)-2,3-Epoxysqualene mutase (cyclizing, lanosterol-forming) | (S)-2,3-epoxysqualene -> lanosterol | cytoplasm | 5.4.99.7 | AFUA_5G04080 or AFUA_4G12040 | -
R2535: S-Adenosyl-L-methionine:zymosterol C-methyltransferase | S-adenosyl-L-methionine + zymosterol -> S-adenosyl-L-homocysteine + fecosterol | cytoplasm | 2.1.1.41 | AFUA_4G03630 or AFUA_4G09190 | -
R2531: C-8 sterol isomerase | fecosterol -> episterol | cytoplasm | 5.-.-.- | - | -
R2537: squalene synthase | NADPH + 2 2-trans,6-trans-farnesyl diphosphate -> NADP(+) + 2 diphosphate + squalene | cytoplasm | 2.5.1.21 | AFUA_7G01220 | -

Genes: AFUA_5G04080, AFUA_4G12040, AFUA_4G03630, AFUA_4G09190, AFUA_7G01220